Organism: Azospirillum doebereinerae. Proteins placed by automatic annotation (unreviewed entries).

Sub-pathway: L-threonine from L-aspartate
Step 1 of 5: aspartate kinase (EC 2.7.2.4). Genes: EJ913_24895 (A0A433J2J6)
  L-aspartate + ATP = 4-phospho-L-aspartate + ADP [RHEA:23776]
Step 2 of 5: aspartate-semialdehyde dehydrogenase (EC 1.2.1.11). Genes: asd (EJ913_10290, A0A3S0XNQ7)
  L-aspartate 4-semialdehyde + phosphate + NADP(+) = 4-phospho-L-aspartate + NADPH + H(+) [RHEA:24284]
Step 4 of 5: homoserine kinase (EC 2.7.1.39). Genes: thrB (EJ913_19870, A0A433J4Y3)
  L-homoserine + ATP = O-phospho-L-homoserine + ADP + H(+) [RHEA:13985]
Step 5 of 5: threonine synthase (EC 4.2.3.1). Genes: EJ913_11865 (A0A3S0WM11), EJ913_14755 (A0A433J8K4)
  O-phospho-L-homoserine + H2O = L-threonine + phosphate [RHEA:10840]

Not placed at a step:
Other members. Genes: EJ913_26955 (A0A433J1A0)

Pathway: L-threonine biosynthesis (amino-acid biosynthesis) in Azospirillum doebereinerae.
